Archaeosine-tRNA biosynthesis in Metallosphaera sedula

Class: tRNA modification. Proteins placed by automatic annotation (unreviewed entries).

Member: tRNA-guanine(15) transglycosylase (EC 2.4.2.48). Genes: tgtA (DFR88_06835, A0A4D8S929)
  guanosine(15) in tRNA + 7-cyano-7-carbaguanine = 7-cyano-7-carbaguanosine(15) in tRNA + guanine [RHEA:43164]
